# Multi-process regulation > UPR (Unfolded Protein Response) signalling > IRE1-bZIP60 pathway > regulatory mediator (SVB)

Organism: Trifolium pratense
Source: MapMan bin assignment (PLAZA 5.0)

Genes assigned to this bin (8):
- TPR.G25395
- TPR.G26668
- TPR.G1621
- TPR.G2634
- TPR.G22200
- TPR.G1665
- TPR.G1646
- TPR.G11505

Identifier: 27.11.1.3
Parent bin: Multi-process regulation > UPR (Unfolded Protein Response) signalling > IRE1-bZIP60 pathway
